Protein biosynthesis > ribosome biogenesis > small ribosomal subunit (SSU) > SSU processome > pre-40S ribosomal subunit nuclear export > export factor (Ltv1)
Olea europaea, MapMan bin assignment (PLAZA 5.0)

Identifier: 17.1.3.2.2.1
Parent bin: Protein biosynthesis > ribosome biogenesis > small ribosomal subunit (SSU) > SSU processome > pre-40S ribosomal subunit nuclear export

Genes assigned to this bin (2):
- Oeu030391.1
- Oeu036929.3
